Tetrahydrofolate biosynthesis in Amaricoccus solimangrovi

Class: Cofactor biosynthesis. Proteins placed by automatic annotation (unreviewed entries).

Sub-pathway: 7,8-dihydrofolate from 2-amino-4-hydroxy-6-hydroxymethyl-7,8-dihydropteridine diphosphate and 4-aminobenzoate
Step 1 of 2: dihydropteroate synthase (EC 2.5.1.15). Genes: folP (FJM51_10890, A0A501WRY0)
  (7,8-dihydropterin-6-yl)methyl diphosphate + 4-aminobenzoate = 7,8-dihydropteroate + diphosphate [RHEA:19949]
Step 2 of 2: tetrahydrofolate synthase (EC 6.3.2.17); dihydrofolate synthase (EC 6.3.2.12). Genes: FJM51_06050 (A0A501WSM9)
  (6S)-5,6,7,8-tetrahydrofolyl-(gamma-L-Glu)(n) + L-glutamate + ATP = (6S)-5,6,7,8-tetrahydrofolyl-(gamma-L-Glu)(n+1) + ADP + phosphate + H(+) [RHEA:10580]
  7,8-dihydropteroate + L-glutamate + ATP = 7,8-dihydrofolate + ADP + phosphate + H(+) [RHEA:23584]
  (6R)-5,10-methylenetetrahydrofolyl-(gamma-L-Glu)(n) + L-glutamate + ATP = (6R)-5,10-methylenetetrahydrofolyl-(gamma-L-Glu)(n+1) + ADP + phosphate + H(+) [RHEA:51912]
  10-formyltetrahydrofolyl-(gamma-L-Glu)(n) + L-glutamate + ATP = 10-formyltetrahydrofolyl-(gamma-L-Glu)(n+1) + ADP + phosphate + H(+) [RHEA:51904]

Not placed at a step:
Other members. Genes: folK (FJM51_04620, A0A501WY69)
